Organism: Arabidopsis thaliana
Source: MapMan bin assignment (PLAZA 5.0)

Genes assigned to this bin (2):
- GATA26 (GATA transcription factor 26)
- GATA27 (GATA transcription factor 27)

MapMan bin: RNA biosynthesis > transcriptional regulation > C2C2 transcription factor superfamily > GATA trancription factor families > transcription factor (D-GATA)
Identifier: 15.5.1.3.3
Parent bin: RNA biosynthesis > transcriptional regulation > C2C2 transcription factor superfamily > GATA trancription factor families
